MapMan bin: Cytoskeleton organisation > actin and tubulin folding > CCT chaperonin folding complex > subunit alpha (CCT1)
Species: Chenopodium quinoa
Database: MapMan bin assignment (PLAZA 5.0)
Identifier: 20.3.1.1
Parent bin: Cytoskeleton organisation > actin and tubulin folding > CCT chaperonin folding complex

Genes assigned to this bin (2):
- LOC110688656 (T-complex protein 1 subunit alpha-like)
- LOC110702648 (T-complex protein 1 subunit alpha)
